D-alanine biosynthesis in Ephemeroptericola cinctiostellae

Class: Amino-acid biosynthesis. Proteins placed by automatic annotation (unreviewed entries).

Sub-pathway: D-alanine from L-alanine
Step 1 of 1: alanine racemase (EC 5.1.1.1). Genes: dadX (DTO96_101615, A0A345DBY7)
  L-alanine = D-alanine [RHEA:20249]
